A KEGG organism pathway
Organism: Bacteriovorax stolpii (Prokaryotes > Bacteria > Bdellovibrionota > Bacteriovorax)
Projected from a reference pathway through KEGG orthologs, so not all of it need apply to this organism.

## Reactions
  Anthraniloyl-CoA => 2-Methylquinolin-4-ol. Anthraniloyl-CoA + 2 Malonyl-CoA <=> 2-Methylquinolin-4-ol + 3 CO2 + 3 CoA (R12049, EC 2.3.1.-). Catalysed by acyl carrier protein: C0V70_08430, acpP (C0V70_14770).
  Phosphoenolpyruvate <=> 3-Phosphonopyruvate (R00661, EC 5.4.2.9). Catalysed by phosphoenolpyruvate phosphomutase: aepX (C0V70_16040).
  3-Phosphonopyruvate => Phosphonoacetaldehyde. 3-Phosphonopyruvate <=> Phosphonoacetaldehyde + CO2 (R04053, EC 4.1.1.82). Catalysed by phosphonopyruvate decarboxylase: aepY (C0V70_16035).

The pathway described above: Biosynthesis of various antibiotics - Bacteriovorax stolpii
KEGG pathway bsto00998
Class: Metabolism > Biosynthesis of other secondary metabolites
